A KEGG organism pathway
Organism: Microbacterium albipurpureum (Prokaryotes > Bacteria > Actinomycetota > Microbacterium)
Genes are placed on KEGG's reference pathway by orthology. The organism may not use every step.

Reaction sequence 1:
Step 1: Oxaloacetate => Phosphoenolpyruvate. GTP + Oxaloacetate <=> GDP + Phosphoenolpyruvate + CO2 (R00431, EC 4.1.1.32). Catalysed by phosphoenolpyruvate carboxykinase (GTP): QSU92_13845. Alternatively: ITP + Oxaloacetate <=> IDP + Phosphoenolpyruvate + CO2 (R00726, EC 4.1.1.32). Catalysed by phosphoenolpyruvate carboxykinase (GTP): QSU92_13845.
Step 2: Phosphoenolpyruvate <=> 2-Phospho-D-glycerate. 2-Phospho-D-glycerate <=> Phosphoenolpyruvate + H2O (R00658, EC 4.2.1.11). Catalysed by enolase 1/2/3: eno (QSU92_07475).
Step 3: 2-Phospho-D-glycerate <=> 3-Phospho-D-glycerate (R01518, EC 5.4.2.11). Catalysed by 2,3-bisphosphoglycerate-dependent phosphoglycerate mutase: QSU92_03040; 2,3-bisphosphoglycerate-dependent phosphoglycerate mutase: QSU92_16460.
Step 4: 3-Phospho-D-glycerate <=> 3-Phospho-D-glyceroyl phosphate. ATP + 3-Phospho-D-glycerate <=> ADP + 3-Phospho-D-glyceroyl phosphate (R01512, EC 2.7.2.3). Catalysed by phosphoglycerate kinase: QSU92_16195.
Step 5: 3-Phospho-D-glyceroyl phosphate <=> D-Glyceraldehyde 3-phosphate. D-Glyceraldehyde 3-phosphate + Orthophosphate + NAD+ <=> 3-Phospho-D-glyceroyl phosphate + NADH + H+ (R01061, EC 1.2.1.12). Catalysed by glyceraldehyde 3-phosphate dehydrogenase (phosphorylating): gap (QSU92_16190).
Step 6: D-Glyceraldehyde 3-phosphate <=> Glycerone phosphate (R01015, EC 5.3.1.1). Catalysed by triosephosphate isomerase (TIM): tpiA (QSU92_16200).
Step 7: Glycerone phosphate + D-Glyceraldehyde 3-phosphate <=> D-Fructose 1,6-bisphosphate. D-Fructose 1,6-bisphosphate <=> Glycerone phosphate + D-Glyceraldehyde 3-phosphate (R01068, EC 4.1.2.13). Catalysed by fructose-bisphosphate aldolase, class II: fbaA (QSU92_01845); fructose-bisphosphate aldolase, class I: QSU92_07505.
Step 8: D-Fructose 1,6-bisphosphate => D-Fructose 6-phosphate. D-Fructose 1,6-bisphosphate + H2O <=> D-Fructose 6-phosphate + Orthophosphate (R00762, EC 3.1.3.11). Catalysed by fructose-1,6-bisphosphatase II: glpX (QSU92_01840).

Reaction sequence 2:
Step 1: Pyruvate + Thiamin diphosphate => 2-(alpha-Hydroxyethyl)thiamine diphosphate. Pyruvate + Thiamin diphosphate <=> 2-(alpha-Hydroxyethyl)thiamine diphosphate + CO2 (R00014, EC 1.2.4.1). Catalysed by pyruvate dehydrogenase E1 component: aceE (QSU92_17340).
Step 2: 2-(alpha-Hydroxyethyl)thiamine diphosphate + Enzyme N6-(lipoyl)lysine <=> [Dihydrolipoyllysine-residue acetyltransferase] S-acetyldihydrolipoyllysine + Thiamin diphosphate (R03270, EC 1.2.4.1). Catalysed by pyruvate dehydrogenase E1 component: aceE.
Step 3: [Dihydrolipoyllysine-residue acetyltransferase] S-acetyldihydrolipoyllysine <=> Acetyl-CoA + Enzyme N6-(dihydrolipoyl)lysine. Acetyl-CoA + Enzyme N6-(dihydrolipoyl)lysine <=> CoA + [Dihydrolipoyllysine-residue acetyltransferase] S-acetyldihydrolipoyllysine (R02569, EC 2.3.1.12). Catalysed by pyruvate dehydrogenase E2 component (dihydrolipoyllysine-residue acetyltransferase): QSU92_02930, sucB (QSU92_17245).
Alternative to steps 1-3: Pyruvate => Acetyl-CoA. Pyruvate + CoA + NAD+ <=> Acetyl-CoA + CO2 + NADH + H+ (R00209, EC 1.2.1.104). Catalysed by pyruvate dehydrogenase E1 component: aceE; dihydrolipoyl dehydrogenase: lpdA (QSU92_15735), lpdA (QSU92_17240); pyruvate dehydrogenase E2 component (dihydrolipoyllysine-residue acetyltransferase): QSU92_02930, sucB.
Step 4: Enzyme N6-(dihydrolipoyl)lysine <=> Enzyme N6-(lipoyl)lysine. Enzyme N6-(dihydrolipoyl)lysine + NAD+ <=> Enzyme N6-(lipoyl)lysine + NADH + H+ (R07618, EC 1.8.1.4). Catalysed by dihydrolipoyl dehydrogenase: lpdA.

Reaction sequence 3 (genes listed for only part of it):
Step 1: alpha-D-Glucose => alpha-D-Glucose 6-phosphate. ATP + alpha-D-Glucose <=> ADP + alpha-D-Glucose 6-phosphate (R01786, EC 2.7.1.2). Catalysed by glucokinase: QSU92_06835, QSU92_13740, QSU92_15795. Alternatively: Polyphosphate + alpha-D-Glucose <=> Polyphosphate + alpha-D-Glucose 6-phosphate (R02189, EC 2.7.1.63). Catalysed by polyphosphate glucokinase: QSU92_17310.
Step 2: alpha-D-Glucose 6-phosphate <=> D-Fructose 6-phosphate. Reaction R13199. No gene is listed for this step.
Step 3: D-Fructose 6-phosphate => D-Fructose 1,6-bisphosphate. ATP + D-Fructose 6-phosphate <=> ADP + D-Fructose 1,6-bisphosphate (R00756, EC 2.7.1.11). Catalysed by ATP-dependent phosphofructokinase / diphosphate-dependent phosphofructokinase: QSU92_15095.
Step 4: D-Fructose 1,6-bisphosphate <=> Glycerone phosphate + D-Glyceraldehyde 3-phosphate. Reaction R01068 (fbaA, QSU92_07505), as in step 7 of reaction sequence 1.
Step 5: Glycerone phosphate <=> D-Glyceraldehyde 3-phosphate. Reaction R01015 (tpiA), as in step 6 of reaction sequence 1.
Step 6: D-Glyceraldehyde 3-phosphate <=> 3-Phospho-D-glyceroyl phosphate. Reaction R01061 (gap), as in step 5 of reaction sequence 1.
Step 7: 3-Phospho-D-glyceroyl phosphate <=> 3-Phospho-D-glycerate. Reaction R01512 (QSU92_16195), as in step 4 of reaction sequence 1.
Step 8: 3-Phospho-D-glycerate <=> 2-Phospho-D-glycerate. Reaction R01518 (QSU92_03040, QSU92_16460), as in step 3 of reaction sequence 1.
Step 9: 2-Phospho-D-glycerate <=> Phosphoenolpyruvate. Reaction R00658 (eno), as in step 2 of reaction sequence 1.
Step 10: Phosphoenolpyruvate => Pyruvate. ATP + Pyruvate <=> ADP + Phosphoenolpyruvate (R00200, EC 2.7.1.40). Catalysed by pyruvate kinase: pyk (QSU92_17120).

Further reactions:
alpha-D-Glucose <=> beta-D-Glucose (R01602, EC 5.1.3.3). Catalysed by aldose 1-epimerase: QSU92_05060, QSU92_07740.
beta-D-Glucose => beta-D-Glucose 6-phosphate. ATP + beta-D-Glucose <=> ADP + beta-D-Glucose 6-phosphate (R01600, EC 2.7.1.2). Catalysed by glucokinase: QSU92_06835, QSU92_13740, QSU92_15795.
beta-D-Glucose => beta-D-Glucose 6-phosphate. Polyphosphate + beta-D-Glucose <=> Polyphosphate + beta-D-Glucose 6-phosphate (R02187, EC 2.7.1.63). Catalysed by polyphosphate glucokinase: QSU92_17310.
D-Fructose 6-phosphate <=> D-Fructose 1,6-bisphosphate. Diphosphate + D-Fructose 6-phosphate <=> Orthophosphate + D-Fructose 1,6-bisphosphate (R00764, EC 2.7.1.90). Catalysed by ATP-dependent phosphofructokinase / diphosphate-dependent phosphofructokinase: QSU92_15095.
Acetate => Acetyl-CoA. ATP + Acetate + CoA <=> AMP + Diphosphate + Acetyl-CoA (R00235, EC 6.2.1.1). Catalysed by acetyl-CoA synthetase: acs (QSU92_03210), acs (QSU92_17010).
Acetaldehyde <=> Acetate. Acetaldehyde + NAD+ + H2O <=> Acetate + NADH + H+ (R00710, EC 1.2.1.3). Catalysed by aldehyde dehydrogenase (NAD+): QSU92_07520.
Acetaldehyde <=> Acetate. Acetaldehyde + NADP+ + H2O <=> Acetate + NADPH + H+ (R00711, EC 1.2.1.-). Catalysed by aldehyde dehydrogenase: QSU92_09405.
(S)-Lactate <=> Pyruvate. (S)-Lactate + NAD+ <=> Pyruvate + NADH + H+ (R00703, EC 1.1.1.27). Catalysed by L-lactate dehydrogenase: QSU92_07830.
D-Glucose 1-phosphate <=> alpha-D-Glucose 6-phosphate (R00959, EC 5.4.2.2). Catalysed by phosphoglucomutase: pgm (QSU92_05705).

This pathway is Glycolysis / Gluconeogenesis - Microbacterium albipurpureum.
KEGG pathway malp00010
Class: Metabolism > Carbohydrate metabolism

Modules complete in this genome:
Glycolysis, core module involving three-carbon compounds (M00002)
Gluconeogenesis, oxaloacetate => fructose-6P (M00003)
Pyruvate oxidation, pyruvate => acetyl-CoA (M00307)
